Biotin biosynthesis in Phytohabitans flavus NBRC 107702

Genome GCF_011764545.1 (Actinomycetota); 7 of 8 orthologous groups present.

- UbiE, Ubiquinone/menaquinone biosynthesis C-methylase UbiE/MenG (COG2226): Pflav_RS00535 (WP_173032828.1, 259 aa), Pflav_RS01275 (WP_232070902.1, 243 aa), Pflav_RS01340 (WP_173042166.1, 273 aa), Pflav_RS01905 (WP_173033247.1, 191 aa), Pflav_RS02395 (WP_232072598.1, 267 aa), Pflav_RS06130 (WP_173034407.1, 957 aa), Pflav_RS06265 (WP_173034448.1, 1767 aa), Pflav_RS06320 (WP_173034455.1, 909 aa), Pflav_RS07420 (WP_173034775.1, 262 aa), Pflav_RS07595 (WP_173034833.1, 273 aa), Pflav_RS08875 (WP_269474614.1, 253 aa), Pflav_RS09920 (WP_173035581.1, 247 aa), Pflav_RS10295 (WP_173035708.1, 265 aa), Pflav_RS12015 (WP_232071285.1, 312 aa), Pflav_RS13655 (WP_173036506.1, 262 aa), Pflav_RS13785 (WP_232071378.1, 202 aa), Pflav_RS14970 (WP_173036717.1, 200 aa), Pflav_RS16115 (WP_173036905.1, 251 aa), Pflav_RS16185 (WP_173036913.1, 225 aa), Pflav_RS16450 (WP_173036954.1, 335 aa), Pflav_RS17360 (WP_173037097.1, 253 aa), Pflav_RS19055 (WP_173037351.1, 219 aa), Pflav_RS20625 (WP_173037606.1, 261 aa), Pflav_RS21050 (WP_173037675.1, 231 aa), Pflav_RS24425 (WP_173038501.1, 271 aa), Pflav_RS24750 (WP_197938738.1, 251 aa), Pflav_RS25765 (WP_232071903.1, 182 aa), Pflav_RS30330 (WP_173042717.1, 288 aa), Pflav_RS31800 (WP_173040503.1, 251 aa), Pflav_RS34715 (WP_173040948.1, 208 aa), Pflav_RS35195 (WP_173041024.1, 230 aa), Pflav_RS38945 (WP_173041580.1, 146 aa), Pflav_RS41605 (WP_173041961.1, 261 aa), Pflav_RS42620 (WP_173042117.1, 262 aa), Pflav_RS43675 (WP_269474627.1, 3225 aa), Pflav_RS44970 (WP_232072639.1, 756 aa)
- CypX, Cytochrome P450 (COG2124; EC 1.14.14.46): Pflav_RS02090 (WP_173033306.1, 407 aa), Pflav_RS02105 (WP_173033311.1, 410 aa), Pflav_RS02315 (WP_173033363.1, 448 aa), Pflav_RS03675 (WP_173033755.1, 388 aa), Pflav_RS06205 (WP_232071019.1, 383 aa), Pflav_RS07400 (WP_197938166.1, 333 aa), Pflav_RS10260 (WP_173035693.1, 398 aa), Pflav_RS14155 (WP_173036583.1, 393 aa), Pflav_RS14205 (WP_173036592.1, 452 aa), Pflav_RS17175 (WP_173037068.1, 259 aa), Pflav_RS18660 (WP_197938630.1, 584 aa), Pflav_RS21165 (WP_173037694.1, 409 aa), Pflav_RS26890 (WP_173039182.1, 390 aa), Pflav_RS27800 (WP_173039411.1, 460 aa), Pflav_RS30550 (WP_173040171.1, 411 aa), Pflav_RS38900 (WP_173041572.1, 422 aa)
- BioF, 7-keto-8-aminopelargonate synthetase (COG0156; EC 2.3.1.47): Pflav_RS42260 (WP_173042063.1, 378 aa)
- BioA, Adenosylmethionine-8-amino-7-oxononanoate aminotransferase (COG0161; EC 2.6.1.62): Pflav_RS29390 (WP_173039863.1, 448 aa)
- BioD, Dethiobiotin synthetase (COG0132; EC 6.3.3.3): Pflav_RS42265 (WP_173042064.1, 243 aa)
- BioB, Biotin synthase (COG0502; EC 2.8.1.6): Pflav_RS42255 (WP_173042062.1, 331 aa)
- BirA2, Biotin-protein ligase (COG0340; EC 6.3.4.15): Pflav_RS30025 (WP_173040028.1, 285 aa)
Not found in this genome: BioW (COG1424)
